KBase model GCF_001511815.1: Fructose and mannose metabolism
Organism: Streptomyces reticuli
7 reactions and 7 genes.
The model file names no subsystems; reactions are grouped by the subsystem or pathway that their identifiers have in BiGG, VMH, KEGG or MetaCyc, so a group may be only a fragment of its pathway.

1. ATP:D-fructose-1-phosphate 6-phosphotransferase, EC 2.7.1.56
   ATP + D-fructose-1-phosphate <=> ADP + H+ + D-fructose-1,6-bisphosphate  (cytosol)
   Genes: TUE45_RS20645
   KEGG R02071

2. ATP:L-rhamnulose 1-phosphotransferase, EC 2.7.1.5
   ATP + L-Rhamnulose <=> ADP + H+ + L-Rhamnulose 1-phosphate  (cytosol)
   Genes: TUE45_RS01280
   KEGG R03014

3. L-Rhamnulose-1-phosphate lactaldehyde-lyase, EC 4.1.2.19
   L-Rhamnulose 1-phosphate <=> Glycerone-phosphate + L-Lactaldehyde  (cytosol)
   Genes: TUE45_RS01285
   KEGG R02263

4. D-Fructose 1-phosphate D-glyceraldehyde-3-phosphate-lyase, EC 4.1.2.13
   D-fructose-1-phosphate <=> Glycerone-phosphate + D-Glyceraldehyde  (cytosol)
   Genes: TUE45_RS20235
   KEGG R02568

5. D-Glucitol:NAD+ 2-oxidoreductase, EC 1.1.1.124, 1.1.1.138, 1.1.1.14
   NAD + Sorbitol <=> NADH + H+ + D-Fructose  (cytosol)
   Genes: TUE45_RS11860
   KEGG R00875

6. D-Mannose 6-phosphate 1,6-phosphomutase, EC 5.4.2.8
   D-mannose-6-phosphate <=> D-Mannose1-phosphate  (cytosol)
   Genes: TUE45_RS22885 and TUE45_RS08845
   KEGG R01818

7. GTP:alpha-D-mannose-1-phosphate guanylyltransferase, EC 2.7.7.13
   GTP + D-Mannose1-phosphate <=> PPi + GDP-mannose  (cytosol)
   Genes: TUE45_RS08845
   KEGG R00885